# Protein modification > phosphorylation > TKL protein kinase superfamily > protein kinase (LRR-V)

Organism: Tripterygium wilfordii
Source: MapMan bin assignment (PLAZA 5.0)

Genes assigned to this bin (8):
- TWI77G0256
- TWI75G1703
- TWI23G0460
- TWI12G1364
- TWI18G0837
- TWI63G0208
- TWI59G1357
- TWI38G1871

Identifier: 18.4.1.5
Parent bin: Protein modification > phosphorylation > TKL protein kinase superfamily
